Glutamate metabolism in Roseovarius nanhaiticus DSM 29590
Subsystem of EMBL GEMs Roseovarius nanhaiticus DSM 29590, a genome-scale metabolic model of Roseovarius nanhaiticus DSM 29590. It holds 4 reactions and 10 genes.
The model file names no subsystems; reactions are grouped by the subsystem or pathway that their identifiers have in BiGG, VMH, KEGG or MetaCyc, so a group may be only a fragment of its pathway.

1. Glutamine synthetase (GLNS), EC 6.3.1.2
   ATP + L-Glutamate + Ammonium → ADP + L-Glutamine + H+ + Phosphate  (cytosol)
   Genes: WP_076531157.1 or WP_076531234.1 or WP_076534459.1

2. Glutaminase (GLUN), EC 6.3.5.5
   L-Glutamine + H2O → L-Glutamate + Ammonium  (cytosol)
   Genes: WP_076532344.1 or WP_076534553.1

3. Glutamate dehydrogenase  NAD (GLUDxi), EC 1.4.1.4
   L-Glutamate + H2O + NAD+ → 2-Oxoglutarate + H+ + NADH + Ammonium  (cytosol)
   Genes: WP_076531582.1

4. Glutamate synthase (NADPH) (GLUSy), EC 1.4.1.13
   2-Oxoglutarate + L-Glutamine + H+ + NADPH → 2 L-Glutamate + NADP+  (cytosol)
   Genes: (WP_076530566.1 and WP_076530570.1) or (WP_076532157.1 and WP_076534457.1)

Genes: WP_076531157.1, WP_076531234.1, WP_076534459.1, WP_076531582.1, WP_076532344.1, WP_076534553.1, WP_076530566.1, WP_076530570.1, WP_076532157.1, WP_076534457.1